Urea degradation in Pseudomonas duriflava

Class: Nitrogen metabolism. Proteins placed by automatic annotation (unreviewed entries).

Sub-pathway: CO(2) and NH(3) from urea (urease route)
Step 1 of 1: urease (EC 3.5.1.5). Genes: ureA (IQ22_00056, A0A562QNM2), ureC (IQ22_00053, A0A562QNM5), ureB (IQ22_00054, A0A562QQ76)
  urea + 2 H2O + H(+) = hydrogencarbonate + 2 NH4(+) [RHEA:20557]
